# Carbon fixation in photosynthetic organisms - Pseudomonas tolaasii
KEGG pathway ptol00710
Organism: Pseudomonas tolaasii (Prokaryotes > Bacteria > other Gammaproteobacteria > Pseudomonas)
Projected from a reference pathway through KEGG orthologs, so not all of it need apply to this organism.
Only part of this genome's gene assignments is listed here.
Class: Metabolism > Energy metabolism

Reductive pentose phosphate cycle (Calvin cycle) (module M00165, partly present)
1. CO2 + D-Ribulose 1,5-bisphosphate => 3-Phospho-D-glycerate. Reaction R00024.
2. 3-Phospho-D-glycerate => 3-Phospho-D-glyceroyl phosphate. ATP + 3-Phospho-D-glycerate <=> ADP + 3-Phospho-D-glyceroyl phosphate (R01512, EC 2.7.2.3). Catalysed by phosphoglycerate kinase: I7845_26850.
3. 3-Phospho-D-glyceroyl phosphate => D-Glyceraldehyde 3-phosphate. D-Glyceraldehyde 3-phosphate + Orthophosphate + NAD+ <=> 3-Phospho-D-glyceroyl phosphate + NADH + H+ (R01061, EC 1.2.1.12). Catalysed by glyceraldehyde 3-phosphate dehydrogenase (phosphorylating): I7845_07735, gap (I7845_23340).
4. D-Glyceraldehyde 3-phosphate <=> Glycerone phosphate (R01015, EC 5.3.1.1). Catalysed by triosephosphate isomerase (TIM): I7845_24800.
5. D-Glyceraldehyde 3-phosphate + Glycerone phosphate => D-Fructose 1,6-bisphosphate. D-Fructose 1,6-bisphosphate <=> Glycerone phosphate + D-Glyceraldehyde 3-phosphate (R01068, EC 4.1.2.13). Catalysed by fructose-bisphosphate aldolase, class II: fba (I7845_26835).
6. D-Fructose 1,6-bisphosphate => D-Fructose 6-phosphate. D-Fructose 1,6-bisphosphate + H2O <=> D-Fructose 6-phosphate + Orthophosphate (R00762, EC 3.1.3.11). Catalysed by fructose-1,6-bisphosphatase I: I7845_01830.
7. D-Fructose 6-phosphate + D-Glyceraldehyde 3-phosphate <=> D-Erythrose 4-phosphate + D-Xylulose 5-phosphate (R01067, EC 2.2.1.1). Catalysed by transketolase: I7845_11205.
8. D-Erythrose 4-phosphate + Glycerone phosphate => Sedoheptulose 1,7-bisphosphate. Sedoheptulose 1,7-bisphosphate <=> Glycerone phosphate + D-Erythrose 4-phosphate (R01829, EC 4.1.2.13). Catalysed by fructose-bisphosphate aldolase, class II: fba.
9. From the product of step 7: D-Erythrose 4-phosphate + D-Fructose 6-phosphate => Sedoheptulose 7-phosphate + D-Glyceraldehyde 3-phosphate. Sedoheptulose 7-phosphate + D-Glyceraldehyde 3-phosphate <=> D-Erythrose 4-phosphate + D-Fructose 6-phosphate (R08575, EC 2.2.1.2). Catalysed by transaldolase: tal (I7845_07830), tal (I7845_11160).
10. From the product of step 8: Sedoheptulose 1,7-bisphosphate => Sedoheptulose 7-phosphate. Reaction R01845.
11. Sedoheptulose 7-phosphate + D-Glyceraldehyde 3-phosphate <=> D-Ribose 5-phosphate + D-Xylulose 5-phosphate (R01641, EC 2.2.1.1). Catalysed by transketolase: I7845_11205.
12. D-Ribose 5-phosphate <=> D-Ribulose 5-phosphate (R01056, EC 5.3.1.6). Catalysed by ribose 5-phosphate isomerase A: rpiA (I7845_27375), rpiA (I7845_27455); ribose 5-phosphate isomerase B: rpiB (I7845_12460).
13. From the product of step 11: D-Xylulose 5-phosphate => D-Ribulose 5-phosphate. D-Ribulose 5-phosphate <=> D-Xylulose 5-phosphate (R01529, EC 5.1.3.1). Catalysed by ribulose-phosphate 3-epimerase: rpe (I7845_26175).
14. D-Ribulose 5-phosphate => D-Ribulose 1,5-bisphosphate. Reaction R01523.

C4-dicarboxylic acid cycle, phosphoenolpyruvate carboxykinase type (module M00170, partly present)
1. Phosphoenolpyruvate => Oxaloacetate. Orthophosphate + Oxaloacetate <=> H2O + Phosphoenolpyruvate + CO2 (R00345, EC 4.1.1.31). Catalysed by phosphoenolpyruvate carboxylase: ppc (I7845_06175).
2. Oxaloacetate <=> L-Aspartate. Reaction R00355.
3. L-Aspartate <=> Oxaloacetate. Reaction R00355.
4. Oxaloacetate => Phosphoenolpyruvate. ATP + Oxaloacetate <=> ADP + Phosphoenolpyruvate + CO2 (R00341, EC 4.1.1.49). Catalysed by phosphoenolpyruvate carboxykinase (ATP): I7845_01315.

Further reactions
* (S)-Malate <=> Pyruvate + CO2. (S)-Malate + NADP+ <=> Pyruvate + CO2 + NADPH + H+ (R00216, EC 1.1.1.40). Catalysed by malate dehydrogenase (oxaloacetate-decarboxylating)(NADP+): I7845_02085.
